Organism: Parahaliea maris. Proteins placed by automatic annotation (unreviewed entries).

Sub-pathway: 2-hydroxy-3-oxobutyl phosphate from D-ribulose 5-phosphate
Step 1 of 1: 3,4-dihydroxy-2-butanone-4-phosphate synthase (EC 4.1.99.12). Genes: ribB (FV139_12150, A0A5C8ZW01), ribB (FV139_04345, A0A5C9A6V3)
  D-ribulose 5-phosphate = (2S)-2-hydroxy-3-oxobutyl phosphate + formate + H(+) [RHEA:18457]

Sub-pathway: 5-amino-6-(D-ribitylamino)uracil from GTP
Step 1 of 4: GTP cyclohydrolase II (EC 3.5.4.25). Genes: ribA (FV139_04305, A0A5C9AAX9)
  GTP + 4 H2O = 2,5-diamino-6-hydroxy-4-(5-phosphoribosylamino)-pyrimidine + formate + 2 phosphate + 3 H(+) [RHEA:23704]
Step 2 of 4: diaminohydroxyphosphoribosylaminopyrimidine deaminase (EC 3.5.4.26); 5-amino-6-(5-phosphoribosylamino)uracil reductase (EC 1.1.1.193). Genes: ribD (FV139_04355, A0A5C9A6W6)
  2,5-diamino-6-hydroxy-4-(5-phosphoribosylamino)-pyrimidine + H2O + H(+) = 5-amino-6-(5-phospho-D-ribosylamino)uracil + NH4(+) [RHEA:21868]
  5-amino-6-(5-phospho-D-ribitylamino)uracil + NADP(+) = 5-amino-6-(5-phospho-D-ribosylamino)uracil + NADPH + H(+) [RHEA:17845]

Sub-pathway: riboflavin from 2-hydroxy-3-oxobutyl phosphate and 5-amino-6-(D-ribitylamino)uracil
Step 1 of 2: 6,7-dimethyl-8-ribityllumazine synthase (EC 2.5.1.78). Genes: ribE (FV139_04340, A0A5C9A9E8)
  (2S)-2-hydroxy-3-oxobutyl phosphate + 5-amino-6-(D-ribitylamino)uracil = 6,7-dimethyl-8-(1-D-ribityl)lumazine + phosphate + 2 H2O + H(+) [RHEA:26152]

Pathway: riboflavin biosynthesis (cofactor biosynthesis) in Parahaliea maris.
